A KEGG organism pathway
Organism: Mycolicibacterium flavescens (Prokaryotes > Bacteria > Actinomycetota > Mycolicibacterium)
The steps and any description are KEGG's general ones. This genome's genes are matched to them by orthology.

[Reaction sequence 1]
1) L-Glutamate => 4-Aminobutanoate. L-Glutamate <=> 4-Aminobutanoate + CO2 (R00261, EC 4.1.1.15). Catalysed by glutamate decarboxylase: gadB (NCTC10271_04015).
2) 4-Aminobutanoate <=> Succinate semialdehyde. 4-Aminobutanoate + 2-Oxoglutarate <=> Succinate semialdehyde + L-Glutamate (R01648, EC 2.6.1.19). Catalysed by 4-aminobutyrate aminotransferase: puuE (NCTC10271_00280).
3) Succinate semialdehyde => Succinate. Succinate semialdehyde + NAD+ + H2O <=> Succinate + NADH + H+ (R00713, EC 1.2.1.16). Catalysed by succinate-semialdehyde dehydrogenase / glutarate-semialdehyde dehydrogenase: gabD_1 (NCTC10271_00281), gabD_2 (NCTC10271_00887), puuC (NCTC10271_02425). Alternatively: Succinate semialdehyde + NADP+ + H2O <=> Succinate + NADPH + H+ (R00714, EC 1.2.1.16, 1.2.1.79). Catalysed by succinate-semialdehyde dehydrogenase / glutarate-semialdehyde dehydrogenase: gabD_1, gabD_2, puuC.

[Further reactions]
  L-Glutamate <=> Ammonia + 2-Oxoglutarate. L-Glutamate + NAD+ + H2O <=> 2-Oxoglutarate + Ammonia + NADH + H+ (R00243, EC 1.4.1.2). Catalysed by glutamate dehydrogenase: gdhB_1 (NCTC10271_01655).
  L-Glutamate <=> Ammonia + 2-Oxoglutarate. L-Glutamate + NADP+ + H2O <=> 2-Oxoglutarate + Ammonia + NADPH + H+ (R00248, EC 1.4.1.13, 1.4.1.4). Catalysed by glutamate dehydrogenase (NADP+): gdhA (NCTC10271_00953); glutamate synthase (NADPH) large chain: gltB_1 (NCTC10271_00149), gltB_2 (NCTC10271_02748); glutamate synthase (NADPH) small chain: gltD_1 (NCTC10271_00150), gltD_2 (NCTC10271_02747).
  L-Glutamine + 2-Oxoglutarate => L-Glutamate. 2 L-Glutamate + NADP+ <=> L-Glutamine + 2-Oxoglutarate + NADPH + H+ (R00114, EC 1.4.1.13). Catalysed by glutamate synthase (NADPH) large chain: gltB_1, gltB_2; glutamate synthase (NADPH) small chain: gltD_1, gltD_2.
  L-Glutamate => L-Glutamine. ATP + L-Glutamate + Ammonia <=> ADP + Orthophosphate + L-Glutamine (R00253, EC 6.3.1.2). Catalysed by glutamine synthetase: glnA_1 (NCTC10271_01962), glnA_2 (NCTC10271_01968), glnA_3 (NCTC10271_03234).
  L-Glutamine => Ammonia + L-Glutamate. L-Glutamine + H2O <=> L-Glutamate + Ammonia (R00256, EC 3.5.1.2, 6.3.5.5). Catalysed by glutaminase: glsA1 (NCTC10271_01393); carbamoyl-phosphate synthase large subunit: carB (NCTC10271_02902); carbamoyl-phosphate synthase small subunit: carA (NCTC10271_02903); phosphoribosylformylglycinamidine synthase subunit PurQ / glutaminase: purQ (NCTC10271_00638).
  L-Glutamine => Carbamoyl phosphate. 2 ATP + L-Glutamine + HCO3- + H2O <=> 2 ADP + Orthophosphate + L-Glutamate + Carbamoyl phosphate (R00575, EC 6.3.5.5). Catalysed by carbamoyl-phosphate synthase large subunit: carB; carbamoyl-phosphate synthase small subunit: carA.
  L-Glutamine => D-Glucosamine 6-phosphate. L-Glutamine + D-Fructose 6-phosphate <=> L-Glutamate + D-Glucosamine 6-phosphate (R00768, EC 2.6.1.16). Catalysed by glutamine---fructose-6-phosphate transaminase (isomerizing): glmS (NCTC10271_04018).
  L-Glutamine => 5-Phosphoribosylamine. 5-Phosphoribosylamine + Diphosphate + L-Glutamate <=> L-Glutamine + 5-Phospho-alpha-D-ribose 1-diphosphate + H2O (R01072, EC 2.4.2.14). Catalysed by amidophosphoribosyltransferase: purF (NCTC10271_00650).
  (S)-1-Pyrroline-5-carboxylate <=> L-Glutamate. (S)-1-Pyrroline-5-carboxylate + NAD+ + 2 H2O <=> L-Glutamate + NADH + H+ (R00707, EC 1.2.1.88). Catalysed by 1-pyrroline-5-carboxylate dehydrogenase: rocA1 (NCTC10271_01201).
  (S)-1-Pyrroline-5-carboxylate <=> L-Glutamate. (S)-1-Pyrroline-5-carboxylate + NADP+ + 2 H2O <=> L-Glutamate + NADPH + H+ (R00708, EC 1.2.1.88). Catalysed by 1-pyrroline-5-carboxylate dehydrogenase: rocA1.
  L-Alanine <=> Pyruvate. L-Alanine + 2-Oxoglutarate <=> Pyruvate + L-Glutamate (R00258, EC 2.6.1.2). Catalysed by alanine-synthesizing transaminase: NCTC10271_04676.
  Pyruvate => L-Alanine. L-Alanine + NAD+ + H2O <=> Pyruvate + Ammonia + NADH + H+ (R00396, EC 1.4.1.1). Catalysed by alanine dehydrogenase: ald (NCTC10271_03184).
  L-Aspartate => Oxaloacetate. L-Aspartate + H2O + Oxygen <=> Oxaloacetate + Ammonia + Hydrogen peroxide (R00357, EC 1.4.3.16). Catalysed by L-aspartate oxidase: nadB (NCTC10271_02773).
  L-Asparagine => L-Aspartate. L-Asparagine + H2O <=> L-Aspartate + Ammonia (R00485, EC 3.5.1.1). Catalysed by L-asparaginase: ansA (NCTC10271_02800).
  L-Aspartate <=> L-Asparagine. ATP + L-Aspartate + L-Glutamine + H2O <=> AMP + Diphosphate + L-Asparagine + L-Glutamate (R00578, EC 6.3.5.4). Catalysed by asparagine synthase (glutamine-hydrolysing): asnB_1 (NCTC10271_00762), asnB_2 (NCTC10271_01989), asnB_3 (NCTC10271_03236).
  L-Aspartate => N6-(1,2-Dicarboxyethyl)-AMP. GTP + IMP + L-Aspartate <=> GDP + Orthophosphate + N6-(1,2-Dicarboxyethyl)-AMP (R01135, EC 6.3.4.4). Catalysed by adenylosuccinate synthase: purA (NCTC10271_04633).
  N6-(1,2-Dicarboxyethyl)-AMP => Fumarate. N6-(1,2-Dicarboxyethyl)-AMP <=> Fumarate + AMP (R01083, EC 4.3.2.2). Catalysed by adenylosuccinate lyase: purB (NCTC10271_00622).
  L-Aspartate => N-Carbamoyl-L-aspartate. Carbamoyl phosphate + L-Aspartate <=> Orthophosphate + N-Carbamoyl-L-aspartate (R01397, EC 2.1.3.2). Catalysed by aspartate carbamoyltransferase catalytic subunit: pyrB (NCTC10271_02906).
  L-Aspartate => N-(L-Arginino)succinate. ATP + L-Citrulline + L-Aspartate <=> AMP + Diphosphate + N-(L-Arginino)succinate (R01954, EC 6.3.4.5). Catalysed by argininosuccinate synthase: argG (NCTC10271_02672).
  N-(L-Arginino)succinate => Fumarate. N-(L-Arginino)succinate <=> Fumarate + L-Arginine (R01086, EC 4.3.2.1). Catalysed by argininosuccinate lyase: argH (NCTC10271_02671).

Name of this pathway: Alanine, aspartate and glutamate metabolism - Mycolicibacterium flavescens
KEGG pathway mflv00250
Class: Metabolism > Amino acid metabolism

[Modules complete in this genome]
  GABA (gamma-Aminobutyrate) shunt (M00027)
